S phase

Organism: Papaver somniferum
Source: Plant Reactome R-PSO-9675781; GO: mitotic S phase (GO:0000084)

Inferred computationally, by protein orthology, from the curated rice pathway; names of forms and residue numbers follow that pathway's proteins.

Part of: Mitosis
Sub-pathways:
- Synthesis of DNA

Members (sub-pathways included) (43): C5167_003340, C5167_008863, C5167_018476, C5167_019960, C5167_037586, C5167_037719, LOC113271481, LOC113271660, LOC113274864, LOC113283307, LOC113286288, LOC113289226, LOC113289883, LOC113289884, LOC113297541, LOC113297979, LOC113298693, LOC113302080, LOC113302626, LOC113303300, LOC113304401, LOC113307597, LOC113308552, LOC113309010, LOC113309711, LOC113310415, LOC113310752, LOC113313188, LOC113313363, LOC113313463, LOC113314172, LOC113320376, LOC113320401, LOC113320507, LOC113321116, LOC113321931, LOC113322132, LOC113323574, LOC113332605, LOC113356239, LOC113356413, LOC113358143, LOC113361903